Organism: Salvia bowleyana
Source: MapMan bin assignment (PLAZA 5.0)

Genes assigned to this bin (1):
- SalBow4G2016

MapMan bin: RNA processing > organelle machinery > RNA modification > C-to-U RNA editing > PPR-type RNA editing factor activities > RNA editing factor (MEF14)
Identifier: 16.11.3.3.4.12
Parent bin: RNA processing > organelle machinery > RNA modification > C-to-U RNA editing > PPR-type RNA editing factor activities
